A KEGG organism pathway
Organism: Thalassomonas actiniarum (Prokaryotes > Bacteria > other Gammaproteobacteria > Thalassomonas)
Projected from a reference pathway through KEGG orthologs, so not all of it need apply to this organism.

Genes
  tolC (SG35_006210): outer membrane channel protein TolC [K12340]
  SG35_007155: TolC family protein [K12340]
  SG35_029715: HlyD family type I secretion periplasmic adaptor subunit [K11003]
  SG35_029720: type I secretion system permease/ATPase [K11004]
  SG35_031205: hypothetical protein [K03221]
  SG35_031100: YscO family type III secretion system apparatus protein [K04056]
  SG35_014685: hypothetical protein [K04059]
  sctC (SG35_014650): type III secretion system outer membrane ring subunit SctC [K03219]
  sctC (SG35_031290): type III secretion system outer membrane ring subunit SctC [K03219]
  sctW (SG35_014695): type III secretion system gatekeeper subunit SctW [K04058]
  sctW (SG35_031080): type III secretion system gatekeeper subunit SctW [K04058]
  sctJ (SG35_014620): type III secretion inner membrane ring lipoprotein SctJ [K03222]
  sctJ (SG35_031195): type III secretion inner membrane ring lipoprotein SctJ [K03222]
  sctR (SG35_014750): type III secretion system export apparatus subunit SctR [K03226]
  sctR (SG35_031230): type III secretion system export apparatus subunit SctR [K03226]
  sctS (SG35_014755): type III secretion system export apparatus subunit SctS [K03227]
  sctS (SG35_031235): type III secretion system export apparatus subunit SctS [K03227]
  sctT (SG35_014760): type III secretion system export apparatus subunit SctT [K03228]
  sctT (SG35_031240): type III secretion system export apparatus subunit SctT [K03228]
  sctU (SG35_014765): type III secretion system export apparatus subunit SctU [K03229]
  sctU (SG35_031245): type III secretion system export apparatus subunit SctU [K03229]
  sctV (SG35_014675): type III secretion system export apparatus subunit SctV [K03230]
  sctV (SG35_031065): type III secretion system export apparatus subunit SctV [K03230]
  sctN (SG35_014705): type III secretion system ATPase SctN [K03224; EC 7.4.2.8]
  sctN (SG35_031280): type III secretion system ATPase SctN [K03224; EC 7.4.2.8]
  sctQ (SG35_014745): type III secretion system cytoplasmic ring protein SctQ [K03225]
  SG35_014610: HrpE/YscL family type III secretion apparatus protein [K03223]
  SG35_031310: hypothetical protein [K03223]
  gspD (SG35_027300): type II secretion system secretin GspD [K02453]
  SG35_007790: general secretion pathway protein GspD [K02453]
  gspC (SG35_027305): type II secretion system protein GspC [K02452]
  gspF (SG35_027290): type II secretion system inner membrane protein GspF [K02455]
  SG35_007750: type II secretion system F family protein [K02455]
  gspG (SG35_027285): type II secretion system major pseudopilin GspG [K02456]
  gspG (SG35_007740): type II secretion system major pseudopilin GspG [K02456]
  gspH (SG35_027280): type II secretion system minor pseudopilin GspH [K02457]
  gspI (SG35_027275): type II secretion system minor pseudopilin GspI [K02458]
  gspJ (SG35_027270): type II secretion system minor pseudopilin GspJ [K02459]
  gspK (SG35_027265): type II secretion system minor pseudopilin GspK [K02460]
  gspL (SG35_027260): type II secretion system protein GspL [K02461]
  SG35_027255: type II secretion system protein M [K02462]
  gspE (SG35_027295): type II secretion system ATPase GspE [K02454; EC 7.4.2.8]
  SG35_007745: type II/IV secretion system protein [K02454; EC 7.4.2.8]
  secD (SG35_025415): protein translocase subunit SecD [K03072]
  secD (SG35_005335): protein translocase subunit SecD [K03072]
  secF (SG35_025410): protein translocase subunit SecF [K03074]
  secF (SG35_005340): protein translocase subunit SecF [K03074]
  secE (SG35_026650): preprotein translocase subunit SecE [K03073]
  secG (SG35_011695): preprotein translocase subunit SecG [K03075]
  secY (SG35_026435): preprotein translocase subunit SecY [K03076]
  yajC (SG35_005330): preprotein translocase subunit YajC [K03210]
  yidC (SG35_028515): membrane protein insertase YidC [K03217]
  secA (SG35_024810): preprotein translocase subunit SecA [K03070; EC 7.4.2.8]
  ftsY (SG35_028080): signal recognition particle-docking protein FtsY [K03110]
  secB (SG35_002110): protein-export chaperone SecB [K03071]
  ffh (SG35_005745): signal recognition particle protein [K03106; EC 3.6.5.4]
  tatA (SG35_028050): Sec-independent protein translocase subunit TatA [K03116]
  tatB (SG35_028045): Sec-independent protein translocase subunit TatB [K03117]
  tatC (SG35_028040): twin-arginine translocase subunit TatC [K03118]
  tssI (SG35_013050): type VI secretion system tip protein VgrG [K11904]
  tssI (SG35_000320): type VI secretion system tip protein VgrG [K11904]
  tssI (SG35_011435): type VI secretion system tip protein VgrG [K11904]
  SG35_013025: type VI secretion system tube protein Hcp [K11903]
  SG35_014385: type VI secretion system tube protein Hcp [K11903]
  SG35_021565: type VI secretion system tube protein Hcp [K11903]
  SG35_000225: type VI secretion system tube protein Hcp [K11903]
  SG35_011430: type VI secretion system tube protein Hcp [K11903]
  tssJ (SG35_015080): type VI secretion system lipoprotein TssJ [K11906]
  tssJ (SG35_011355): type VI secretion system lipoprotein TssJ [K11906]
  tssM (SG35_015065): type VI secretion system membrane subunit TssM [K11891]
  tssM (SG35_000290): type VI secretion system membrane subunit TssM [K11891]
  tssM (SG35_011370): type VI secretion system membrane subunit TssM [K11891]
  SG35_015070: DotU family type IV/VI secretion system protein [K11892]
  tssL (SG35_011365): type VI secretion system protein TssL [K11892]
  tssH (SG35_013000): type VI secretion system ATPase TssH [K11907]
  tssH (SG35_000260): type VI secretion system ATPase TssH [K11907]
  tssH (SG35_011425): type VI secretion system ATPase TssH [K11907]

The pathway described above: Bacterial secretion system - Thalassomonas actiniarum
KEGG pathway tact03070
Class: Environmental Information Processing > Membrane transport

Gram-negative bacteria secrete a wide range of proteins whose functions include biogenesis of organelles, such as pilli and flagella, nutrient acquisition, virulence, and efflux of drugs and other toxins. Six distinct secretion systems have been shown to mediate protein export through the inner and outer membranes of Gram-negative bacteria. These pathways are highly conserved throughout the Gram-negative bacterial species. In Gram-positive bacteria, secreted proteins are commonly translocated across the single membrane by the Sec pathway or the two-arginine (Tat) pathway.
